Organism: Rattus norvegicus

Inferred computationally, by protein orthology, from the curated human pathway; names of forms and residue numbers follow that pathway's proteins.

Steps (the source gives no order):

Step 1. MAOA:FAD oxidatively deaminates of 5HT
Reaction: 5HT + O2 + H2O → 5HIALD + H2O2 + NH4+
Compartment: cytosol
Catalysed by: MAOA:FAD [mitochondrial outer membrane], primary methylamine oxidase activity (EC 1.4.3.21)
Where:
  5HT = serotonin(1+)
  5HIALD = (5-hydroxyindol-3-yl)acetaldehyde
  MAOA:FAD = complex of FAD(3-), MAOA
References, PMID: 2764901, 6408492
Follows, from another pathway: SERT mediates serotonin uptake

Step 2. MAOB:FAD oxidatively deaminates of PEA
Reaction: PEA + O2 + H2O → NH3 + H2O2 + Phenylacetaldehyde
Compartment: cytosol
Catalysed by: MAOB:FAD [mitochondrial outer membrane], primary methylamine oxidase activity (EC 1.4.3.21)
Where:
  PEA = 2-phenylethylamine
  MAOB:FAD = complex of FAD(3-), MAOB
References, PMID: 6788990

Step 3. MAOA inhibitors bind MAOA:FAD
Reaction: MAOA:FAD [mitochondrial outer membrane] + MAOA Inhibitors [cytosol] → MAOA:FAD:MAOA Inhibitors [mitochondrial outer membrane]
Where:
  MAOA Inhibitors = any of GNF-Pf-695, pirlindole, Parnate®, selegiline, toloxatone, isocarboxazid, bifemelane
  GNF-Pf-695 = moclobemide [Guide to Pharmacology:7428]
  pirlindole = pirlindole [Guide to Pharmacology:6638]
  Parnate® = tranylcypromine [Guide to Pharmacology:5281]
  selegiline = selegiline [Guide to Pharmacology:6639]
  toloxatone = toloxatone [PubChem Compound:34521]
  isocarboxazid = isocarboxazid [Guide to Pharmacology:7204]
  bifemelane = bifemelane [Guide to Pharmacology:11742]
  MAOA:FAD:MAOA Inhibitors = complex of MAOA:FAD, MAOA Inhibitors
References, PMID: 1705137, 31045589, 21680183, 18426226, 8875133, 26316187, 21200377, 9564636, 15110846

Step 4. MAOB:FAD oxidatively deaminates TYR
Reaction: tyramine + O2 + H2O → NH3 + HPHAC + H2O2
Compartment: cytosol
Catalysed by: MAOB:FAD [mitochondrial outer membrane], primary methylamine oxidase activity (EC 1.4.3.21)
Where:
  HPHAC = (4-hydroxyphenyl)acetaldehyde
References, PMID: 4016087

Step 5. MAOB inhibitors bind MAOB:FAD
Reaction: MAOB:FAD [mitochondrial outer membrane] + MAOB Inhibitors [cytosol] → MAOB:FAD:MAOB Inhibitors [mitochondrial outer membrane]
Where:
  MAOB Inhibitors = any of TVP-1012, safinamide, GNF-Pf-695, Parnate®, selegiline
  TVP-1012 = rasagiline [Guide to Pharmacology:6641]
  safinamide = safinamide [Guide to Pharmacology:8291]
  MAOB:FAD:MAOB Inhibitors = complex of MAOB:FAD, MAOB Inhibitors
References, PMID: 11159700, 15027868, 21680183, 24139167, 15974574, 21377879, 15110846

Genes (2): Maoa, Maob

These steps make up the pathway: Biogenic amines are oxidatively deaminated to aldehydes by MAOA and MAOB
Reactome R-RNO-141333; GO: xenobiotic metabolic process (GO:0006805)

Parent pathway: Amine Oxidase reactions

References, PMID: 11468017, 9443166